Pentose phosphate pathway in Peptoniphilus faecalis

Class: Carbohydrate degradation. Proteins placed by automatic annotation (unreviewed entries).

Sub-pathway: D-glyceraldehyde 3-phosphate and beta-D-fructose 6-phosphate from D-ribose 5-phosphate and D-xylulose 5-phosphate (non-oxidative stage)
Step 2 of 3: transaldolase (EC 2.2.1.2). Genes: fsa (HKO22_00320, A0A848RBI5)
  D-sedoheptulose 7-phosphate + D-glyceraldehyde 3-phosphate = D-erythrose 4-phosphate + beta-D-fructose 6-phosphate [RHEA:17053]
